UMP biosynthesis via de novo pathway in Blastocystis sp. ATCC 50177/Nand II

Class: Pyrimidine metabolism. Proteins placed by automatic annotation (unreviewed entries).

Sub-pathway: (S)-dihydroorotate from bicarbonate
Step 2 of 3: aspartate carbamoyltransferase (EC 2.1.3.2). Genes: AV274_0777 (A0A196SK97)
  carbamoyl phosphate + L-aspartate = N-carbamoyl-L-aspartate + phosphate + H(+) [RHEA:20013]

Sub-pathway: orotate from (S)-dihydroorotate (quinone route)
Step 1 of 1: dihydroorotate dehydrogenase (quinone) (EC 1.3.5.2). Genes: AV274_0979 (A0A196SJQ3)
  (S)-dihydroorotate + a quinone = orotate + a quinol [RHEA:30187]

Sub-pathway: UMP from orotate
Step 2 of 2: orotidine-5'-phosphate decarboxylase (EC 4.1.1.23). Genes: AV274_3480 (A0A196SEN0)
  orotidine 5'-phosphate + H(+) = UMP + CO2 [RHEA:11596]

Not placed at a step:
Other members. Genes: AV274_1069 (A0A196SJI5)
